(S)-allantoin degradation in Artemisia annua

Class: Nitrogen metabolism. Proteins placed by automatic annotation (unreviewed entries).

Sub-pathway: allantoate from (S)-allantoin
Step 1 of 1: allantoinase (EC 3.5.2.5). Genes: CTI12_AA025370 (A0A2U1QIL6)
  (S)-allantoin + H2O = allantoate + H(+) [RHEA:17029]
